KDO(2)-lipid A biosynthesis in Erythrobacter sanguineus

Class: Glycolipid biosynthesis. Proteins placed by automatic annotation (unreviewed entries).

Other members. Genes: acpP (SAMN02745193_01310, A0A1M7SA61)
